A KEGG organism pathway
Organism: Pseudoalteromonas sp. MT33b (Prokaryotes > Bacteria > other Gammaproteobacteria > Pseudoalteromonas)
Derived from the reference map by orthology, which does not show that the pathway is active here.

Reactions
L-Aspartate => L-Asparagine. ATP + L-Aspartate + Ammonia <=> AMP + Diphosphate + L-Asparagine (R00483, EC 6.3.1.1). Catalysed by aspartate--ammonia ligase: H3302_13555.
L-Asparagine => L-Aspartate. L-Asparagine + H2O <=> L-Aspartate + Ammonia (R00485, EC 3.5.1.1). Catalysed by L-asparaginase: ansA (H3302_08415); L-asparaginase / beta-aspartyl-peptidase: H3302_05630.
3-Cyano-L-alanine => gamma-Glutamyl-beta-cyanoalanine. 3-Cyano-L-alanine + L-Glutamate <=> gamma-Glutamyl-beta-cyanoalanine + H2O (R03970, EC 2.3.2.2). Catalysed by gamma-glutamyltranspeptidase / glutathione hydrolase: ggt (H3302_08100), ggt (H3302_10345), ggt (H3302_16900).
3-Aminopropiononitrile => gamma-Glutamyl-beta-aminopropiononitrile. 3-Aminopropiononitrile + L-Glutamate <=> gamma-Glutamyl-beta-aminopropiononitrile + H2O (R03971, EC 2.3.2.2). Catalysed by gamma-glutamyltranspeptidase / glutathione hydrolase: ggt.
Dhurrin => (S)-4-Hydroxymandelonitrile. Dhurrin + H2O <=> (S)-4-Hydroxymandelonitrile + beta-D-Glucose (R10035, EC 3.2.1.21). Catalysed by beta-glucosidase: H3302_08750, H3302_12335; beta-glucosidase: H3302_08700, H3302_12345.
Glycine <=> L-Serine. 5,10-Methylenetetrahydrofolate + Glycine + H2O <=> Tetrahydrofolate + L-Serine (R00945, EC 2.1.2.1). Catalysed by glycine hydroxymethyltransferase: H3302_12200.
Prunasin => Mandelonitrile. Prunasin + H2O <=> Mandelonitrile + D-Glucose (R02558, EC 3.2.1.21). Catalysed by beta-glucosidase: H3302_08750, H3302_12335; beta-glucosidase: H3302_08700, H3302_12345.
Amygdalin => Prunasin. Prunasin + D-Glucose <=> Amygdalin + H2O (R02985, EC 3.2.1.21). Catalysed by beta-glucosidase: H3302_08750, H3302_12335; beta-glucosidase: H3302_08700, H3302_12345.
Lotaustralin => (2R)-2-Hydroxy-2-methylbutanenitrile. Lotaustralin + H2O <=> (2R)-2-Hydroxy-2-methylbutanenitrile + beta-D-Glucose (R10039, EC 3.2.1.21). Catalysed by beta-glucosidase: H3302_08750, H3302_12335; beta-glucosidase: H3302_08700, H3302_12345.
Linamarin => Acetone cyanohydrin. Linamarin + H2O <=> Acetone cyanohydrin + beta-D-Glucose (R10040, EC 3.2.1.21). Catalysed by beta-glucosidase: H3302_08750, H3302_12335; beta-glucosidase: H3302_08700, H3302_12345.

Compounds on the reference map, across all species
Ammonia; Glycine; L-Aspartate; L-Serine; L-Phenylalanine; L-Tyrosine; L-Cysteine; L-Asparagine; L-Valine; Glutamate; L-Isoleucine; Formamide; Mandelonitrile; Prunasin; Hydrogen cyanide; Alanine; Linamarin; 3-Cyano-L-alanine; Acetone cyanohydrin; N-Hydroxy-L-tyrosine; (E)-2-Methylpropanal oxime; (S)-4-Hydroxymandelonitrile; (E)-4-Hydroxyphenylacetaldoxime; Dhurrin; 3-Aminopropiononitrile; gamma-Glutamyl-beta-cyanoalanine; alpha-Aminopropiononitrile; gamma-Amino-gamma-cyanobutanoate; gamma-Glutamyl-beta-aminopropiononitrile; Amygdalin; Lotaustralin; N,N-Dihydroxy-L-tyrosine; Phenylacetonitrile; (Z)-Phenylacetaldehyde oxime; (2R)-2-Hydroxy-2-methylbutanenitrile; (E)-2-Methylbutanal oxime; N-Hydroxy-L-phenylalanine; (E)-Phenylacetaldoxime; N,N-Dihydroxy-L-phenylalanine; N-Hydroxy-L-isoleucine; N,N-Dihydroxy-L-isoleucine; (Z)-2-Methylbutanal oxime; N-Hydroxy-L-valine; N,N-Dihydroxy-L-valine; (Z)-2-Methylpropanal oxime

This pathway is Cyanoamino acid metabolism - Pseudoalteromonas sp. MT33b.
KEGG pathway psmb00460
Class: Metabolism > Metabolism of other amino acids

Related pathways
Alanine, aspartate and glutamate metabolism; Glycine, serine and threonine metabolism; Cysteine and methionine metabolism; Valine, leucine and isoleucine biosynthesis; Tyrosine metabolism; Phenylalanine metabolism; beta-Alanine metabolism; Selenocompound metabolism; D-Amino acid metabolism; Glutathione metabolism; Nitrogen metabolism
